Cell Envelope Biosynthesis in Mycobacterium wolinskyi ATCC 700010
Subsystem of EMBL GEMs Mycobacterium wolinskyi ATCC 700010, a genome-scale metabolic model of Mycobacterium wolinskyi ATCC 700010. It holds 76 reactions and 57 genes.
The model file names no subsystems; reactions are grouped by the subsystem or pathway that their identifiers have in BiGG, VMH, KEGG or MetaCyc, so a group may be only a fragment of its pathway.

1. D-alanine-D-alanine ligase (reversible), EC 6.3.2.4
   2 D-Alanine + ATP <=> ADP + D-Alanyl-D-alanine + H+ + Phosphate  (cytosol)
   Genes: WP_085145278.1

2. UDP-N-acetylmuramoyl-L-alanyl-D-glutamyl-meso-2,6-diaminopimeloyl-D-alanyl-D-alanine synthetase, EC 6.3.2.10
   D-Alanyl-D-alanine + ATP + UDP-N-acetylmuramoyl-L-alanyl-D-gamma-glutamyl-meso-2,6-diaminopimelate => ADP + H+ + Phosphate + UDP-N-acetylmuramoyl-L-alanyl-D-glutamyl-meso-2,6-diaminopimeloyl-D-alanyl-D-alanine  (cytosol)
   Genes: WP_085149281.1

3. Phospho-N-acetylmuramoyl-pentapeptide-transferase (meso-2,6-diaminopimelate), EC 2.7.8.13
   Undecaprenyl phosphate + UDP-N-acetylmuramoyl-L-alanyl-D-glutamyl-meso-2,6-diaminopimeloyl-D-alanyl-D-alanine => Undecaprenyl-diphospho-N-acetylmuramoyl-L-alanyl-D-glutamyl-meso-2,6-diaminopimeloyl-D-alanyl-D-alanine + UMP  (cytosol)
   Genes: WP_067855488.1

4. UDP-N-acetylglucosamine-N-acetylmuramyl-(pentapeptide)pyrophosphoryl-undecaprenol N-acetylglucosamine transferase, EC 2.4.1.227
   UDP-N-acetyl-D-glucosamine + Undecaprenyl-diphospho-N-acetylmuramoyl-L-alanyl-D-glutamyl-meso-2,6-diaminopimeloyl-D-alanyl-D-alanine => H+ + Undecaprenyl-diphospho-N-acetylmuramoyl-(N-acetylglucosamine)-L-ala-D-glu-meso-2,6-diaminopimeloyl-D-ala-D-ala + UDP  (cytosol)
   Genes: WP_085149287.1

5. PBP substrate translocator
   Undecaprenyl-diphospho-N-acetylmuramoyl-(N-acetylglucosamine)-L-ala-D-glu-meso-2,6-diaminopimeloyl-D-ala-D-ala [cytosol] <=> Undecaprenyl-diphospho-N-acetylmuramoyl-(N-acetylglucosamine)-L-ala-D-glu-meso-2,6-diaminopimeloyl-D-ala-D-ala [extracellular space]
   Genes: WP_085145560.1

6. Ethanolamine ammonia-lyase, EC 4.3.1.7
   Ethanolamine => Acetaldehyde + Ammonium  (cytosol)
   Genes: WP_085146645.1 and WP_085146646.1

7. Fatty-acid-CoA ligase (decanoate transport via vectoral Co-A coupling)
   ATP [cytosol] + CoA [cytosol] + Decanoate (n-C10:0) [periplasm] + H+ [periplasm] => AMP [cytosol] + Decanoyl-CoA (n-C10:0CoA) [cytosol] + H+ [cytosol] + Diphosphate [cytosol]
   Genes: WP_085144036.1 or WP_085144269.1 or WP_085144840.1 or WP_085145426.1 or WP_085145815.1 or WP_085146377.1 or WP_085147431.1 or WP_085149424.1 or WP_085150405.1

8. Fatty-acid-CoA thioesterase (decanoate), EC 3.1.2.2
   Decanoyl-CoA (n-C10:0CoA) + H2O => CoA + Decanoate (n-C10:0) + H+  (cytosol)
   Genes: WP_067852755.1 or WP_085142170.1 or WP_085145339.1 or WP_085147974.1

9. Acyl-[acyl-carrier-protein] synthetase  (n-C10:0), EC 6.2.1.20
   Acyl carrier protein + ATP + Decanoate (n-C10:0) => AMP + Decanoyl-ACP (n-C10:0ACP) + Diphosphate  (cytosol)
   Genes: WP_085146368.1

10. 3-oxoacyl-[acyl-carrier-protein] synthase (n-C12:0), EC 2.3.1.86
   Decanoyl-ACP (n-C10:0ACP) + H+ + Malonyl-[acyl-carrier protein] => 3-Oxododecanoyl-[acyl-carrier protein] + Acyl carrier protein + CO2  (cytosol)

11. 3-oxoacyl-[acyl-carrier-protein] reductase (n-C12:0), EC 2.3.1.86
   3-Oxododecanoyl-[acyl-carrier protein] + H+ + NADPH <=> (R)-3-Hydroxydodecanoyl-[acyl-carrier protein] + NADP+  (cytosol)
   Genes: WP_085143731.1 or WP_085145424.1 or WP_085146025.1 or WP_085146246.1 or WP_085146738.1 or WP_085150248.1 or WP_085150283.1

12. 3-hydroxyacyl-[acyl-carrier-protein] dehydratase (n-C12:0), EC 4.2.1.59
   (R)-3-Hydroxydodecanoyl-[acyl-carrier protein] => H2O + Trans-Dodec-2-enoyl-[acyl-carrier protein]  (cytosol)

13. Enoyl-[acyl-carrier-protein] reductase (NADH) (n-C12:0), EC 2.3.1.-
   H+ + NADH + Trans-Dodec-2-enoyl-[acyl-carrier protein] => Dodecanoyl-ACP (n-C12:0ACP) + NAD+  (cytosol)
   Genes: WP_085143897.1

14. 3-oxoacyl-[acyl-carrier-protein] synthase (n-C14:0), EC 2.3.1.86
   Dodecanoyl-ACP (n-C12:0ACP) + H+ + Malonyl-[acyl-carrier protein] => 3-Oxotetradecanoyl-[acyl-carrier protein] + Acyl carrier protein + CO2  (cytosol)

15. 3-oxoacyl-[acyl-carrier-protein] reductase (n-C14:0), EC 2.3.1.86
   3-Oxotetradecanoyl-[acyl-carrier protein] + H+ + NADPH <=> (R)-3-Hydroxytetradecanoyl-[acyl-carrier protein] + NADP+  (cytosol)
   Genes: WP_085143731.1 or WP_085145424.1 or WP_085146025.1 or WP_085146246.1 or WP_085146738.1 or WP_085150248.1 or WP_085150283.1

16. 3-hydroxyacyl-[acyl-carrier-protein] dehydratase (n-C14:0), EC 4.2.1.59
   (R)-3-Hydroxytetradecanoyl-[acyl-carrier protein] => H2O + Trans-Tetradec-2-enoyl-[acyl-carrier protein]  (cytosol)

17. Enoyl-[acyl-carrier-protein] reductase (NADH) (n-C14:0), EC 2.3.1.-
   H+ + NADH + Trans-Tetradec-2-enoyl-[acyl-carrier protein] => Myristoyl-ACP (n-C14:0ACP) + NAD+  (cytosol)
   Genes: WP_085143897.1

18. Acyl-[acyl-carrier-protein] synthetase (n-C14:0), EC 6.2.1.20
   Acyl carrier protein + ATP + Tetradecanoate (n-C14:0) => AMP + Myristoyl-ACP (n-C14:0ACP) + Diphosphate  (cytosol)
   Genes: WP_085146368.1

19. Acyl-[acyl-carrier-protein] synthetase  (n-C14:1), EC 6.2.1.20
   Acyl carrier protein + ATP + Tetradecenoate (n-C14:1) => AMP + Diphosphate + Cis-tetradec-7-enoyl-[acyl-carrier protein] (n-C14:1)  (cytosol)
   Genes: WP_085146368.1

20. Acyl-[acyl-carrier-protein] synthetase  (n-C16:0), EC 6.2.1.20
   Acyl carrier protein + ATP + Hexadecanoate (n-C16:0) => AMP + Palmitoyl-ACP (n-C16:0ACP) + Diphosphate  (cytosol)
   Genes: WP_085146368.1

21. Acyl-[acyl-carrier-protein] synthetase  (n-C16:1)
   Acyl carrier protein + ATP + Hexadecenoate (n-C16:1) => AMP + Cis-hexadec-9-enoyl-[acyl-carrier protein] (n-C16:1) + Diphosphate  (cytosol)
   Genes: WP_085146368.1

22. Acyl-[acyl-carrier-protein] synthetase  (n-C18:1)
   Acyl carrier protein + ATP + Octadecenoate (n-C18:1) => AMP + Cis-octadec-11-enoyl-[acyl-carrier protein] (n-C18:1) + Diphosphate  (cytosol)
   Genes: WP_085146368.1

23. Acyl-[acyl-carrier-protein] synthetase  (n-C18:0), EC 6.2.1.20
   Acyl carrier protein + ATP + Octadecanoate (n-C18:0) => AMP + Octadecanoyl-ACP (n-C18:0ACP) + Diphosphate  (cytosol)
   Genes: WP_085146368.1

24. Acyl-[acyl-carrier-protein] synthetase  (n-C12:0), EC 6.2.1.
   Acyl carrier protein + ATP + Dodecanoate (n-C12:0) => AMP + Dodecanoyl-ACP (n-C12:0ACP) + Diphosphate  (cytosol)
   Genes: WP_085146368.1

25. Acyl-[acyl-carrier-protein] synthetase  (n-C8:0), EC 6.2.1.
   Acyl carrier protein + ATP + Octanoate (n-C8:0) => AMP + Octanoyl-ACP (n-C8:0ACP) + Diphosphate  (cytosol)
   Genes: WP_085146368.1

26. 3-oxoacyl-[acyl-carrier-protein] synthase (n-C10:0), EC 2.3.1.86
   H+ + Malonyl-[acyl-carrier protein] + Octanoyl-ACP (n-C8:0ACP) => 3-Oxodecanoyl-[acyl-carrier protein] + Acyl carrier protein + CO2  (cytosol)

27. 3-oxoacyl-[acyl-carrier-protein] reductase (n-C10:0), EC 2.3.1.86
   3-Oxodecanoyl-[acyl-carrier protein] + H+ + NADPH <=> (R)-3-Hydroxydecanoyl-[acyl-carrier protein] + NADP+  (cytosol)
   Genes: WP_085143731.1 or WP_085145424.1 or WP_085146025.1 or WP_085146246.1 or WP_085146738.1 or WP_085150248.1 or WP_085150283.1

28. 3-hydroxyacyl-[acyl-carrier-protein] dehydratase (n-C10:0), EC 4.2.1.59
   (R)-3-Hydroxydecanoyl-[acyl-carrier protein] => H2O + Trans-Dec-2-enoyl-[acyl-carrier protein]  (cytosol)

29. Enoyl-[acyl-carrier-protein] reductase (NADH) (n-C10:0), EC 2.3.1.-
   H+ + NADH + Trans-Dec-2-enoyl-[acyl-carrier protein] => Decanoyl-ACP (n-C10:0ACP) + NAD+  (cytosol)
   Genes: WP_085143897.1

30. Fatty-acid-CoA ligase (dodecanoate transport via vectoral Co-A coupling)
   ATP [cytosol] + CoA [cytosol] + Dodecanoate (n-C12:0) [periplasm] + H+ [periplasm] => AMP [cytosol] + Dodecanoyl-CoA (n-C12:0CoA) [cytosol] + H+ [cytosol] + Diphosphate [cytosol]
   Genes: WP_085144036.1 or WP_085144269.1 or WP_085144840.1 or WP_085145426.1 or WP_085145815.1 or WP_085146377.1 or WP_085147431.1 or WP_085149424.1 or WP_085150405.1

31. Fatty-acid-CoA thioesterase (dodecanoate), EC 3.1.2.2
   Dodecanoyl-CoA (n-C12:0CoA) + H2O => CoA + Dodecanoate (n-C12:0) + H+  (cytosol)
   Genes: WP_067852755.1 or WP_085142170.1 or WP_085145339.1 or WP_085147974.1

32. Fatty-acid-CoA ligase (tetradecanoate transport via vectoral Co-A coupling)
   ATP [cytosol] + CoA [cytosol] + H+ [periplasm] + Tetradecanoate (n-C14:0) [periplasm] => AMP [cytosol] + H+ [cytosol] + Diphosphate [cytosol] + Tetradecanoyl-CoA (n-C14:0CoA) [cytosol]
   Genes: WP_085144036.1 or WP_085144269.1 or WP_085144840.1 or WP_085145426.1 or WP_085145815.1 or WP_085146377.1 or WP_085147431.1 or WP_085149424.1 or WP_085150405.1

33. Fatty-acid-CoA thioesterase (tetradecanoate), EC 3.1.2.2
   H2O + Tetradecanoyl-CoA (n-C14:0CoA) => CoA + H+ + Tetradecanoate (n-C14:0)  (cytosol)
   Genes: WP_067852755.1 or WP_085142170.1 or WP_085145339.1 or WP_085145562.1 or WP_085147974.1

34. Fatty-acid-CoA ligase (tetradecenoate transport via vectoral Co-A coupling)
   ATP [cytosol] + CoA [cytosol] + H+ [periplasm] + Tetradecenoate (n-C14:1) [periplasm] => AMP [cytosol] + H+ [cytosol] + Diphosphate [cytosol] + Tetradecenoyl-CoA (n-C14:1CoA) [cytosol]
   Genes: WP_085144036.1 or WP_085144269.1 or WP_085144840.1 or WP_085146377.1 or WP_085147431.1 or WP_085149424.1 or WP_085150405.1

35. Fatty-acid-CoA thioesterase (tetradecenoate)
   H2O + Tetradecenoyl-CoA (n-C14:1CoA) => CoA + H+ + Tetradecenoate (n-C14:1)  (cytosol)
   Genes: WP_067852755.1 or WP_085142170.1 or WP_085145339.1 or WP_085147974.1

36. Fatty-acid-CoA ligase (hexadecanoate transport via vectoral Co-A coupling)
   ATP [cytosol] + CoA [cytosol] + H+ [periplasm] + Hexadecanoate (n-C16:0) [periplasm] => AMP [cytosol] + H+ [cytosol] + Palmitoyl-CoA (n-C16:0CoA) [cytosol] + Diphosphate [cytosol]
   Genes: WP_085144036.1 or WP_085144269.1 or WP_085144840.1 or WP_085145426.1 or WP_085145815.1 or WP_085146377.1 or WP_085147431.1 or WP_085149424.1 or WP_085150405.1

37. Fatty-acid-CoA thioesterase (hexadecanoate), EC 3.1.2.22
   H2O + Palmitoyl-CoA (n-C16:0CoA) => CoA + H+ + Hexadecanoate (n-C16:0)  (cytosol)
   Genes: WP_067852755.1 or WP_085142170.1 or WP_085145339.1 or WP_085145562.1 or WP_085147974.1

38. Fatty-acid-CoA ligase (hexadecenoate transport via vectoral Co-A coupling)
   ATP [cytosol] + CoA [cytosol] + H+ [periplasm] + Hexadecenoate (n-C16:1) [periplasm] => AMP [cytosol] + H+ [cytosol] + Hexadecenoyl-CoA (n-C16:1CoA) [cytosol] + Diphosphate [cytosol]
   Genes: WP_085144036.1 or WP_085144269.1 or WP_085144840.1 or WP_085146377.1 or WP_085147431.1 or WP_085149424.1 or WP_085150405.1

39. Fatty-acid-CoA thioesterase (hexadecenoate)
   H2O + Hexadecenoyl-CoA (n-C16:1CoA) => CoA + H+ + Hexadecenoate (n-C16:1)  (cytosol)
   Genes: WP_067852755.1 or WP_085142170.1 or WP_085145339.1 or WP_085147974.1

40. Fatty-acid-CoA ligase (octadecanoate transport via vectoral Co-A coupling)
   ATP [cytosol] + CoA [cytosol] + H+ [periplasm] + Octadecanoate (n-C18:0) [periplasm] => AMP [cytosol] + H+ [cytosol] + Diphosphate [cytosol] + Stearoyl-CoA (n-C18:0CoA) [cytosol]
   Genes: WP_085144036.1 or WP_085144269.1 or WP_085144840.1 or WP_085146377.1 or WP_085147431.1 or WP_085149424.1 or WP_085150405.1

41. Fatty-acid-CoA thioesterase (octadecanoate), EC 3.1.2.2
   H2O + Stearoyl-CoA (n-C18:0CoA) => CoA + H+ + Octadecanoate (n-C18:0)  (cytosol)
   Genes: WP_067852755.1 or WP_085142170.1 or WP_085145339.1 or WP_085145562.1 or WP_085147974.1

42. Fatty-acid-CoA ligase (octadecenoate transport via vectoral Co-A coupling)
   ATP [cytosol] + CoA [cytosol] + H+ [periplasm] + Octadecenoate (n-C18:1) [periplasm] => AMP [cytosol] + H+ [cytosol] + Octadecenoyl-CoA (n-C18:1CoA) [cytosol] + Diphosphate [cytosol]
   Genes: WP_085144036.1 or WP_085144269.1 or WP_085144840.1 or WP_085146377.1 or WP_085147431.1 or WP_085149424.1 or WP_085150405.1

43. Fatty-acid-CoA thioesterase (octadecenoate)
   H2O + Octadecenoyl-CoA (n-C18:1CoA) => CoA + H+ + Octadecenoate (n-C18:1)  (cytosol)
   Genes: WP_067852755.1 or WP_085142170.1 or WP_085145339.1 or WP_085147974.1

44. Fatty-acid-CoA ligase (hexanoate transport via vectoral Co-A coupling)
   ATP [cytosol] + CoA [cytosol] + H+ [periplasm] + Hexanoate (n-C6:0) [periplasm] => AMP [cytosol] + H+ [cytosol] + Hexanoyl-CoA (n-C6:0CoA) [cytosol] + Diphosphate [cytosol]
   Genes: WP_085144036.1 or WP_085144269.1 or WP_085144840.1 or WP_085145426.1 or WP_085145815.1 or WP_085146377.1 or WP_085147431.1 or WP_085149424.1 or WP_085150405.1

45. Fatty-acid-CoA thioesterase (hexanoate)
   H2O + Hexanoyl-CoA (n-C6:0CoA) => CoA + H+ + Hexanoate (n-C6:0)  (cytosol)
   Genes: WP_067852755.1 or WP_085142170.1 or WP_085145339.1 or WP_085147974.1

46. Fatty-acid-CoA ligase (octanoate transport via vectoral Co-A coupling)
   ATP [cytosol] + CoA [cytosol] + H+ [periplasm] + Octanoate (n-C8:0) [periplasm] => AMP [cytosol] + H+ [cytosol] + Octanoyl-CoA (n-C8:0CoA) [cytosol] + Diphosphate [cytosol]
   Genes: WP_085144036.1 or WP_085144269.1 or WP_085144840.1 or WP_085145426.1 or WP_085145815.1 or WP_085146377.1 or WP_085147431.1 or WP_085149424.1 or WP_085150405.1

47. Fatty-acid-CoA thioesterase (octanoate)
   H2O + Octanoyl-CoA (n-C8:0CoA) => CoA + H+ + Octanoate (n-C8:0)  (cytosol)
   Genes: WP_067852755.1 or WP_085142170.1 or WP_085145339.1 or WP_085147974.1

48. Glucosamine-1-phosphate N-acetyltransferase, EC 2.3.1.157
   Acetyl-CoA + D-Glucosamine 1-phosphate => N-Acetyl-D-glucosamine 1-phosphate + CoA + H+  (cytosol)
   Genes: WP_085144119.1

49. UDP-N-acetylglucosamine diphosphorylase, EC 2.7.7.23
   N-Acetyl-D-glucosamine 1-phosphate + H+ + UTP => Diphosphate + UDP-N-acetyl-D-glucosamine  (cytosol)
   Genes: WP_085144119.1

50. UDP-N-acetylglucosamine 1-carboxyvinyltransferase, EC 2.5.1.7
   Phosphoenolpyruvate + UDP-N-acetyl-D-glucosamine => Phosphate + UDP-N-acetyl-3-O-(1-carboxyvinyl)-D-glucosamine  (cytosol)
   Genes: WP_067858620.1

51. UDP-N-acetylenolpyruvoylglucosamine reductase, EC 1.3.1.98
   H+ + NADPH + UDP-N-acetyl-3-O-(1-carboxyvinyl)-D-glucosamine => NADP+ + UDP-N-acetylmuramate  (cytosol)
   Genes: WP_085147623.1

52. UDP-N-acetylmuramoyl-L-alanine synthetase, EC 6.3.2.8
   L-Alanine + ATP + UDP-N-acetylmuramate => ADP + H+ + Phosphate + UDP-N-acetylmuramoyl-L-alanine  (cytosol)
   Genes: WP_067855501.1

53. UDP-N-acetylmuramoyl-L-alanyl-D-glutamate synthetase, EC 6.3.2.9
   ATP + D-Glutamate + UDP-N-acetylmuramoyl-L-alanine => ADP + H+ + Phosphate + UDP-N-acetylmuramoyl-L-alanyl-D-glutamate  (cytosol)
   Genes: WP_085149926.1

54. UDP-N-acetylmuramoyl-L-alanyl-D-glutamyl-meso-2,6-diaminopimelate synthetase, EC 6.3.2.13
   Meso-2,6-Diaminoheptanedioate + ATP + UDP-N-acetylmuramoyl-L-alanyl-D-glutamate => ADP + H+ + Phosphate + UDP-N-acetylmuramoyl-L-alanyl-D-gamma-glutamyl-meso-2,6-diaminopimelate  (cytosol)
   Genes: WP_085143053.1 or WP_085149278.1

55. Alpha-D-glucose cytidylyltransferase, EC 2.7.7.33
   CTP + D-Glucose 1-phosphate + H+ <=> Diphosphate + CDP-glucose  (cytosol)

56. CDP glucose 4 6 dehydratase, EC 4.2.1.45
   CDP-glucose => H2O + CDP-4-dehydro-6-deoxy-D-glucose  (cytosol)

57. CDP 4 dehydro 6 deoxyglucose reductase
   H+ + NADH + CDP-4-dehydro-6-deoxy-D-glucose => H2O + NAD+ + CDP-4-dehydro-3-6-dideoxy-D-glucose  (cytosol)

58. CDP abequose synthase
   H+ + NADH + CDP-4-dehydro-3-6-dideoxy-D-glucose => NAD+ + CDP-abequose  (cytosol)

59. Abequosyl transferase
   CDP-abequose + Undecaprenyl diphosphate galactose-rhamnose-mannose => CDP + H+ + Undecaprenyl diphosphate galactose-rhamnose-mannose-abequose  (cytosol)

60. O-antigen Acetyl-Transferase
   Acetyl-CoA + Undecaprenyl diphosphate galactose-rhamnose-mannose-abequose => CoA + Undecaprenyl diphosphate galactose-rhamnose-mannose-abequose-acetyl  (cytosol)

61. Glucose-1-phosphate thymidylyltransferase, EC 2.7.7.24
   DTTP + D-Glucose 1-phosphate + H+ => DTDPglucose + Diphosphate  (cytosol)
   Genes: WP_085145394.1

62. DTDPglucose 4,6-dehydratase, EC 4.2.1.46
   DTDPglucose => DTDP-4-dehydro-6-deoxy-D-glucose + H2O  (cytosol)
   Genes: WP_067851490.1 or WP_085141867.1 or WP_085146596.1

63. DTDP-4-dehydrorhamnose 3,5-epimerase, EC 5.1.3.13
   DTDP-4-dehydro-6-deoxy-D-glucose => DTDP-4-dehydro-6-deoxy-L-mannose  (cytosol)
   Genes: WP_085146595.1

64. DTDP-4-dehydrorhamnose reductase, EC 1.1.1.133
   DTDP-4-dehydro-6-deoxy-L-mannose + H+ + NADPH => DTDP-L-rhamnose + NADP+  (cytosol)
   Genes: WP_085147118.1

65. Rhamnosyl transferase
   DTDP-L-rhamnose + Undecaprenyl diphosphate galactose => DTDP + H+ + Undecaprenyl diphosphate galactose-rhamnose  (cytosol)

66. Mannosyl transferase
   GDP-D-mannose + Undecaprenyl diphosphate galactose-rhamnose => GDP + H+ + Undecaprenyl diphosphate galactose-rhamnose-mannose  (cytosol)

67. UTP-glucose-1-phosphate uridylyltransferase (irreversible), EC 2.7.7.9
   D-Glucose 1-phosphate + H+ + UTP => Diphosphate + UDPglucose  (cytosol)
   Genes: WP_085144155.1

68. UDPglucose 6-dehydrogenase, EC 1.1.1.22
   H2O + 2 NAD+ + UDPglucose => 3 H+ + 2 NADH + UDP-D-glucuronate  (cytosol)
   Genes: WP_067843777.1 or WP_085142303.1 or WP_085145393.1 or WP_085147019.1

69. Glutamine-fructose-6-phosphate transaminase, EC 2.6.1.16
   D-Fructose 6-phosphate + L-Glutamine => D-Glucosamine 6-phosphate + L-Glutamate  (cytosol)
   Genes: WP_085143071.1 or WP_085144062.1 or WP_085146679.1

70. Phosphoglucosamine mutase, EC 5.4.2.10
   D-Glucosamine 1-phosphate <=> D-Glucosamine 6-phosphate  (cytosol)

71. Glutamate racemase, EC 5.1.1.3
   D-Glutamate <=> L-Glutamate  (cytosol)
   Genes: WP_085143828.1

72. Myo-inositol 1-phosphatase, EC 3.1.3.25
   H2O + 1D-myo-Inositol 1-phosphate => Myo-Inositol + Phosphate  (cytosol)
   Genes: WP_085141938.1 or WP_085145580.1 or WP_085145657.1

73. Undecaprenyl-diphosphatase
   H2O + Undecaprenyl diphosphate => H+ + Phosphate + Undecaprenyl phosphate  (cytosol)
   Genes: WP_085149535.1

74. Undecaprenol-phosphate galactosephosphotransferase
   2 H+ + Undecaprenyl phosphate + UDPgalactose => UMP + Undecaprenyl diphosphate galactose  (cytosol)

75. GDP-mannose phyrophosphatase, EC 3.6.1.21
   GDP-D-mannose + H2O => GMP + 2 H+ + D-Mannose 1-phosphate  (cytosol)

76. Mannose-1-phosphate guanylyltransferase (GDP), EC 2.7.7.22
   GDP + H+ + D-Mannose 1-phosphate => GDP-D-mannose + Phosphate  (cytosol)
   Genes: WP_085147369.1

Genes: WP_085143731.1, WP_085145424.1, WP_085146025.1, WP_085146246.1, WP_085146738.1, WP_085150248.1, WP_085150283.1, WP_085146368.1, WP_085145278.1, WP_085143897.1, WP_085146645.1, WP_085146646.1, WP_067852755.1, WP_085142170.1, WP_085145339.1, WP_085147974.1, WP_085145562.1, WP_085144036.1, WP_085144269.1, WP_085144840.1, WP_085145426.1, WP_085145815.1, WP_085146377.1, WP_085147431.1, WP_085149424.1, WP_085150405.1, WP_085144119.1, WP_085145394.1, WP_085144155.1, WP_085143071.1, WP_085144062.1, WP_085146679.1, WP_085143828.1, WP_085147369.1, WP_085141938.1, WP_085145580.1, WP_085145657.1, WP_067855488.1, WP_085146595.1, WP_085147118.1, WP_067851490.1, WP_085141867.1, WP_085146596.1, WP_085143053.1, WP_085149278.1, WP_085145560.1, WP_067858620.1, WP_085149287.1, WP_085149926.1, WP_067855501.1, WP_085147623.1, WP_085149535.1, WP_067843777.1, WP_085142303.1, WP_085145393.1, WP_085147019.1, WP_085149281.1